Pathway: Xylene degradation - Xanthomonas citri subsp. citri 306
KEGG pathway xct00622
Organism: Xanthomonas citri subsp. citri 306 (Prokaryotes > Bacteria > other Gammaproteobacteria > Xanthomonas)
Projected from a reference pathway through KEGG orthologs, so not all of it need apply to this organism.
Class: Metabolism > Xenobiotics biodegradation and metabolism

[Reactions]
  p-Tolualdehyde => Toluate. p-Tolualdehyde + NADP+ + H2O <=> Toluate + NADPH + H+ (R05289, EC 1.2.1.28). Catalysed by benzaldehyde dehydrogenase (NAD): J151_00475.
  2-Methylbenzaldehyde => o-Toluate. 2-Methylbenzaldehyde + NADP+ + H2O <=> o-Toluate + NADPH + H+ (R05663, EC 1.2.1.28). Catalysed by benzaldehyde dehydrogenase (NAD): J151_00475.
  3-Methylbenzaldehyde => m-Methylbenzoate. 3-Methylbenzaldehyde + NADP+ + H2O <=> m-Methylbenzoate + NADPH + H+ (R05664, EC 1.2.1.28). Catalysed by benzaldehyde dehydrogenase (NAD): J151_00475.
  2-Hydroxy-2,4-pentadienoate => 4-Hydroxy-2-oxopentanoate. 2-Hydroxy-2,4-pentadienoate + H2O <=> 4-Hydroxy-2-oxopentanoate (R02601, EC 4.2.1.80). Catalysed by 2-keto-4-pentenoate hydratase: J151_00278.
